A KEGG organism pathway
Organism: Austrofundulus limnaeus (annual killifish) (Eukaryotes > Animals > Fishes > other Teleostei)
Projected from a reference pathway through KEGG orthologs, so not all of it need apply to this organism.

## Reaction sequence 1 (genes listed for only part of it)
Step 1: L-Aspartate => Iminoaspartate. L-Aspartate + NAD+ <=> Iminoaspartate + NADH + H+ (R07410, EC 1.4.1.21). Catalysed by aspartate dehydrogenase: aspdh (106528139). Alternatively: L-Aspartate + NADP+ <=> Iminoaspartate + NADPH + H+ (R07407, EC 1.4.1.21). Catalysed by aspartate dehydrogenase: aspdh.
Step 2: Iminoaspartate => Quinolinate. Reaction R04292. No gene is listed for this step.
Step 3: Quinolinate => Nicotinate D-ribonucleotide. Nicotinate D-ribonucleotide + Diphosphate + CO2 <=> Quinolinate + 5-Phospho-alpha-D-ribose 1-diphosphate (R03348, EC 2.4.2.19). Catalysed by nicotinate-nucleotide pyrophosphorylase (carboxylating): qprt (106526909).
Step 4: Nicotinate D-ribonucleotide <=> Deamino-NAD+. ATP + Nicotinate D-ribonucleotide <=> Diphosphate + Deamino-NAD+ (R03005, EC 2.7.7.1, 2.7.7.18). Catalysed by nicotinamide mononucleotide adenylyltransferase: nmnat3 (106519795), nmnat1 (106522653), nmnat2 (106531548).
Step 5: Deamino-NAD+ => NAD+. ATP + Deamino-NAD+ + L-Glutamine + H2O <=> AMP + Diphosphate + NAD+ + L-Glutamate (R00257, EC 6.3.5.1). Catalysed by NAD+ synthase (glutamine-hydrolysing): nadsyn1 (106512950).

## Further reactions
* Nicotinate D-ribonucleotide <=> Nicotinate. Nicotinate D-ribonucleotide + Diphosphate + ADP + Orthophosphate <=> Nicotinate + 5-Phospho-alpha-D-ribose 1-diphosphate + ATP + H2O + H+ (R01724, EC 6.3.4.21). Catalysed by nicotinate phosphoribosyltransferase: naprt (106526008).
* Nicotinate D-ribonucleotide => Nicotinate D-ribonucleoside. Nicotinate D-ribonucleotide + H2O <=> Nicotinate D-ribonucleoside + Orthophosphate (R03346, EC 3.1.3.5). Catalysed by 5'-nucleotidase: nt5c2a (106515327), nt5c2b (106518794), 106519654, nt5c1bb (106525676), nt5c1aa (106526302), 106526683, nt5m (106527112), 106537327; 5'-nucleotidase: nt5e (106524222).
* Nicotinate D-ribonucleoside <=> Nicotinate. Nicotinate D-ribonucleoside + Orthophosphate <=> Nicotinate + alpha-D-Ribose 1-phosphate + H+ (R02295, EC 2.4.2.1). Catalysed by purine-nucleoside phosphorylase: pnp4a (106510859), 106510974, pnp6 (106520221), pnp5b (106520790), pnp4b (106536746).
* Nicotinate D-ribonucleoside => Nicotinate D-ribonucleotide. Nicotinate D-ribonucleotide + ADP <=> Nicotinate D-ribonucleoside + ATP (R03347, EC 2.7.1.173). Catalysed by nicotinamide/nicotinate riboside kinase: mibp (106511986), nmrk1 (106513680), 106516864, mibp2 (106532964).
* Deamino-NAD+ => Nicotinate D-ribonucleotide. Deamino-NAD+ + H2O <=> AMP + Nicotinate D-ribonucleotide (R03004, EC 3.6.1.22, 3.6.1.9). Catalysed by ectonucleotide pyrophosphatase/phosphodiesterase family member 1/3: enpp1 (106522645), 106530240; NAD+ diphosphatase: nudt12 (106521890), nudt13 (106528209).
* NAD+ => Nicotinamide. NAD+ + H2O <=> Nicotinamide + ADP-ribose (R00102, EC 3.2.2.6). Catalysed by ADP-ribosyl cyclase 1: 106515510, 106515511; NAD(+) hydrolase SARM1: sarm1 (106515483).
* NAD+ => Nicotinamide D-ribonucleotide. NAD+ + H2O <=> AMP + Nicotinamide D-ribonucleotide (R00103, EC 3.6.1.22, 3.6.1.9). Catalysed by ectonucleotide pyrophosphatase/phosphodiesterase family member 1/3: enpp1, 106530240; NAD+ diphosphatase: nudt12, nudt13.
* Nicotinamide D-ribonucleotide <=> NAD+. ATP + Nicotinamide D-ribonucleotide <=> Diphosphate + NAD+ (R00137, EC 2.7.7.1, 2.7.7.18). Catalysed by nicotinamide mononucleotide adenylyltransferase: nmnat3, nmnat1, nmnat2.
* NAD+ => NADP+. ATP + NAD+ <=> ADP + NADP+ (R00104, EC 2.7.1.23). Catalysed by NAD+ kinase: nadkb (106516850), nadka (106518940), nadk2 (106531665).
* NADP+ => Nicotinamide. NADP+ + Nicotinate <=> Nicotinamide + Nicotinic acid adenine dinucleotide phosphate (R00119, EC 2.4.99.20). Catalysed by ADP-ribosyl cyclase 1: 106515510, 106515511.
* NAD+ => Nicotinamide. NAD+ + Histone N6-acetyl-L-lysine + H2O <=> Nicotinamide + Histone-L-lysine + O-Acetyl-ADP-ribose + H+ (R10633, EC 2.3.1.286). Catalysed by NAD-dependent protein deacetylase sirtuin 1: sirt1 (106525621); NAD-dependent protein deacetylase sirtuin 2: sirt2 (106522134); NAD-dependent protein deacetylase sirtuin 3: sirt3 (106513124), si:dkey-103i16.6 (106515597); NAD-dependent protein deacetylase/lipoamidase sirtuin 4: sirt4 (106516083); NAD-dependent protein deacetylase sirtuin 5: sirt5 (106532264), 106533933; NAD-dependent protein deacetylase sirtuin 6: sirt6 (106526375); NAD-dependent protein deacetylase sirtuin 7: sirt7 (106521455).
* NAD+ => Nicotinamide. NAD+ + Protein N6-acetyl-L-lysine + H2O <=> Nicotinamide + Protein lysine + O-Acetyl-ADP-ribose + H+ (R10634, EC 2.3.1.286). Catalysed by NAD-dependent protein deacetylase sirtuin 1: sirt1; NAD-dependent protein deacetylase sirtuin 2: sirt2; NAD-dependent protein deacetylase sirtuin 3: sirt3, si:dkey-103i16.6; NAD-dependent protein deacetylase/lipoamidase sirtuin 4: sirt4; NAD-dependent protein deacetylase sirtuin 5: sirt5, 106533933; NAD-dependent protein deacetylase sirtuin 6: sirt6; NAD-dependent protein deacetylase sirtuin 7: sirt7.
* NAD+ <=> NADP+. NADPH + NAD+ + H+ <=> NADP+ + NADH + H+ (R13176, EC 7.1.1.1). Catalysed by proton-translocating NAD(P)+ transhydrogenase: nnt (106514530), nnt2 (106532957).
* Nicotinamide D-ribonucleotide <=> Nicotinamide. Nicotinamide D-ribonucleotide + Diphosphate <=> Nicotinamide + 5-Phospho-alpha-D-ribose 1-diphosphate (R01271, EC 2.4.2.12). Catalysed by nicotinamide phosphoribosyltransferase: nampt2 (106530702), nampt1 (106535825).
* Nicotinamide D-ribonucleotide => Nicotinamide-beta-riboside. Nicotinamide D-ribonucleotide + H2O <=> Nicotinamide-beta-riboside + Orthophosphate (R02323, EC 3.1.3.5). Catalysed by 5'-nucleotidase: nt5c2a, nt5c2b, 106519654, nt5c1bb, nt5c1aa, 106526683, nt5m, 106537327; 5'-nucleotidase: nt5e.
* Nicotinamide-beta-riboside <=> Nicotinamide. Nicotinamide-beta-riboside + Orthophosphate <=> Nicotinamide + alpha-D-Ribose 1-phosphate (R02294, EC 2.4.2.1). Catalysed by purine-nucleoside phosphorylase: pnp4a, 106510974, pnp6, pnp5b, pnp4b.
* Nicotinamide-beta-riboside => Nicotinamide D-ribonucleotide. ATP + Nicotinamide-beta-riboside <=> ADP + Nicotinamide D-ribonucleotide (R02324, EC 2.7.1.22). Catalysed by nicotinamide/nicotinate riboside kinase: mibp, nmrk1, 106516864, mibp2.

The pathway described above: Nicotinate and nicotinamide metabolism - Austrofundulus limnaeus (annual killifish)
KEGG pathway alim00760
Class: Metabolism > Metabolism of cofactors and vitamins

## Modules complete in this genome
* NAD biosynthesis, tryptophan => quinolinate => NAD (M00912)
